One subsystem of Corynebacterium-Pseudopelargi (paromita98/RECONSTRUCTION-OF-GENOME-SCALE-METABOLIC-MODEL), a genome-scale metabolic model of Corynebacterium pseudopelargi: 8 reactions and 1 gene.

1. sn-Glycerol-3-phosphate:NAD+ 2-oxidoreductase, EC 1.1.1.8
   H+ + NADH + Glycerone-phosphate -> NAD + Glycerol-3-phosphate  (cytosol)
   Genes: NZ_CP033898_1_1362194_1361199
   KEGG R00842; MetaNetX MNXR99876

2. glycerol-3-phosphate dehydrogenase (menaquinone 7), EC 1.1.5.3
   Glycerol-3-phosphate + Menaquinone 7 -> Glycerone-phosphate + mql7  (cytosol)

3. sn-glycerol 3-phosphate:ubiquinone-8 oxidoreductase, EC 1.1.5.3
   Glycerol-3-phosphate + Ubiquinone-8 -> Glycerone-phosphate + Ubiquinol-8  (cytosol)

4. glycerol-3-phosphate dehydrogenase (menaquinone-8), EC 1.1.5.3
   Glycerol-3-phosphate + Menaquinone 8 -> Glycerone-phosphate + Menaquinol 8  (cytosol)

5. anaerobic glycerol-3-phosphate dehydrogenase, EC 1.1.5.3
   Glycerol-3-phosphate + 2-Demethylmenaquinone 8 -> Glycerone-phosphate + 2-Demethylmenaquinol 8  (cytosol)

6. glycerol-3-phosphate dehydrogenase (methylmenaquinone 7), EC 1.1.5.3
   Glycerol-3-phosphate + methylmenaquinone 7 -> Glycerone-phosphate + methymenaquinol 7  (cytosol)

7. sn-glycerol 3-phosphate:ubiquinone oxidoreductase, EC 1.1.5.3
   Glycerol-3-phosphate + Q -> Glycerone-phosphate + QH2  (cytosol)

8. sn-glycerol 3-phosphate:quinone oxidoreductase, EC 1.1.5.3
   Glycerol-3-phosphate + Chinone -> Glycerone-phosphate + Quinol  (cytosol)

Subsystem: glycerol-3-phosphate shuttle